Organism: Hordeum vulgare
Source: MapMan bin assignment (PLAZA 5.0)

Genes assigned to this bin (2):
- Horvu_MOREX_4H01G300200
- Horvu_MOREX_7H01G633800

MapMan bin: Amino acid metabolism > biosynthesis > aspartate family > aspartate-derived amino acids > lysine > LL-diaminopimelate aminotransferase
Identifier: 4.1.2.2.3.3
Parent bin: Amino acid metabolism > biosynthesis > aspartate family > aspartate-derived amino acids > lysine
